L-arginine biosynthesis in Jiangella alkaliphila

Class: Amino-acid biosynthesis. Proteins placed by automatic annotation (unreviewed entries).

Sub-pathway: N(2)-acetyl-L-ornithine from L-glutamate
Step 1 of 4: amino-acid N-acetyltransferase (EC 2.3.1.1); glutamate N-acetyltransferase (EC 2.3.1.35). Genes: argJ (SAMN04488563_3681, A0A1H2KCR6)
  L-glutamate + acetyl-CoA = N-acetyl-L-glutamate + CoA + H(+) [RHEA:24292]
  N(2)-acetyl-L-ornithine + L-glutamate = N-acetyl-L-glutamate + L-ornithine [RHEA:15349]
Step 2 of 4: acetylglutamate kinase (EC 2.7.2.8). Genes: argB (SAMN04488563_3682, A0A1H2KCM4)
  N-acetyl-L-glutamate + ATP = N-acetyl-L-glutamyl 5-phosphate + ADP [RHEA:14629]
Step 3 of 4: N-acetyl-gamma-glutamyl-phosphate reductase (EC 1.2.1.38). Genes: argC (SAMN04488563_3680, A0A1H2KCI1)
  N-acetyl-L-glutamate 5-semialdehyde + phosphate + NADP(+) = N-acetyl-L-glutamyl 5-phosphate + NADPH + H(+) [RHEA:21588]
Step 4 of 4: acetylornithine transaminase (EC 2.6.1.11). Genes: argD (SAMN04488563_3683, A0A1H2KDE2)
  N(2)-acetyl-L-ornithine + 2-oxoglutarate = N-acetyl-L-glutamate 5-semialdehyde + L-glutamate [RHEA:18049]

Sub-pathway: carbamoyl phosphate from bicarbonate
Step 1 of 1: carbamoyl-phosphate synthase (glutamine-hydrolyzing) (EC 6.3.5.5). Genes: carA (SAMN04488563_3984, A0A1H2KLP4)
  hydrogencarbonate + L-glutamine + 2 ATP + H2O = carbamoyl phosphate + L-glutamate + 2 ADP + phosphate + 2 H(+) [RHEA:18633]
  L-glutamine + H2O = L-glutamate + NH4(+) [RHEA:15889]
Step 1 of 1: carbamoyl-phosphate synthase (glutamine-hydrolyzing) (EC 6.3.5.5); carbamoyl-phosphate synthase (ammonia) (EC 6.3.4.16). Genes: carB (SAMN04488563_3985, A0A1H2KLY8)
  hydrogencarbonate + L-glutamine + 2 ATP + H2O = carbamoyl phosphate + L-glutamate + 2 ADP + phosphate + 2 H(+) [RHEA:18633]
  hydrogencarbonate + NH4(+) + 2 ATP = carbamoyl phosphate + 2 ADP + phosphate + 2 H(+) [RHEA:18029]

Sub-pathway: L-arginine from L-ornithine and carbamoyl phosphate
Step 2 of 3: argininosuccinate synthase (EC 6.3.4.5). Genes: argG (SAMN04488563_3799, A0A1H2KH99)
  L-citrulline + L-aspartate + ATP = 2-(N(omega)-L-arginino)succinate + AMP + diphosphate + H(+) [RHEA:10932]
Step 3 of 3: argininosuccinate lyase (EC 4.3.2.1). Genes: argH (SAMN04488563_3686, A0A1H2KDY1)
  2-(N(omega)-L-arginino)succinate = fumarate + L-arginine [RHEA:24020]

Not placed at a step:
Other members. Genes: argR (SAMN04488563_3685, A0A1H2KD12)
